# Selenocompound metabolism - Pelosinus fermentans
KEGG pathway pft00450
Organism: Pelosinus fermentans (Prokaryotes > Bacteria > other Bacillota > Pelosinus)
The steps and any description are KEGG's general ones. This genome's genes are matched to them by orthology.
Class: Metabolism > Metabolism of other amino acids

Reactions:
- L-Selenocysteine => L-Alanine + Hydrogen selenide. L-Selenocysteine + Reduced acceptor <=> Hydrogen selenide + L-Alanine + Acceptor (R03599, EC 4.4.1.16). Catalysed by cysteine desulfurase / selenocysteine lyase: JBW_01349.
- Selenate => Adenylyl selenate. ATP + Selenate <=> Diphosphate + Adenylyl selenate (R04929, EC 2.7.7.4). Catalysed by sulfate adenylyltransferase subunit 1: JBW_03274; sulfate adenylyltransferase subunit 2: JBW_03275.
- L-Selenocysteine => L-Selenocystathionine. O-Phosphorylhomoserine + L-Selenocysteine <=> L-Selenocystathionine + Orthophosphate (R04944, EC 2.5.1.48). Catalysed by cystathionine gamma-synthase: JBW_01177, JBW_02931.
- L-Selenocystathionine => Selenohomocysteine. L-Selenocystathionine + H2O <=> Selenohomocysteine + Ammonia + Pyruvate (R04941, EC 4.4.1.13). Catalysed by cysteine-S-conjugate beta-lyase: JBW_02930, JBW_03544; cysteine-S-conjugate beta-lyase: JBW_03654, JBW_01860.
- Selenohomocysteine => L-Selenomethionine. Selenohomocysteine + 5-Methyltetrahydropteroyltri-L-glutamate <=> L-Selenomethionine + Tetrahydropteroyltri-L-glutamate (R09365, EC 2.1.1.13). Catalysed by 5-methyltetrahydrofolate--homocysteine methyltransferase: JBW_04762.
- L-Selenomethionine => Selenomethionyl-tRNA(Met). ATP + L-Selenomethionine + tRNA(Met) <=> AMP + Diphosphate + Selenomethionyl-tRNA(Met) (R04773, EC 6.1.1.10). Catalysed by methionyl-tRNA synthetase: JBW_00492.
- L-Selenocysteine => L-Selenocystathionine. O-Succinyl-L-homoserine + L-Selenocysteine <=> L-Selenocystathionine + Succinate (R04946, EC 2.5.1.48). Catalysed by cystathionine gamma-synthase: JBW_01177, JBW_02931.
- Selenate => Selenite. Selenite + H2O + Ferricytochrome c <=> Selenate + Ferrocytochrome c (R07229, EC 1.97.1.9). Catalysed by putative selenate reductase: JBW_02534.
- Selenite => Hydrogen selenide. Hydrogen selenide + 3 NADP+ + 3 H2O <=> Selenite + 3 NADPH + 5 H+ (R03596, EC 1.8.1.9). Catalysed by thioredoxin reductase (NADPH): JBW_02976, JBW_00443.
- Methylselenic acid => Methaneselenol. 2 NADPH + 2 H+ + Methylselenic acid <=> 2 NADP+ + 2 H2O + Methaneselenol (R09372, EC 1.8.1.9). Catalysed by thioredoxin reductase (NADPH): JBW_02976, JBW_00443.
